Creatine biosynthesis in Ptilonorhynchus violaceus

Class: Amine and polyamine biosynthesis. Proteins placed by automatic annotation (unreviewed entries).

Sub-pathway: creatine from L-arginine and glycine
Step 1 of 2: glycine amidinotransferase (EC 2.1.4.1). Genes: Gatm (PTIVIO_R07386, A0A7K6BNC5)
  L-arginine + glycine = guanidinoacetate + L-ornithine [RHEA:13201]
